Pathway: Glycerophospholipid metabolism - Staphylococcus ratti
KEGG pathway srai00564
Organism: Staphylococcus ratti (Prokaryotes > Bacteria > Bacilli > Staphylococcus)
Projected from a reference pathway through KEGG orthologs, so not all of it need apply to this organism.
Class: Metabolism > Lipid metabolism

[Reactions]
* 1,2-Diacyl-sn-glycerol => Phosphatidate. ATP + 1,2-Diacyl-sn-glycerol <=> ADP + Phosphatidate (R02240, EC 2.7.1.107). Catalysed by diacylglycerol kinase (ATP): LN051_03840.
* Phosphatidylcholine => Choline phosphate + 1,2-Diacyl-sn-glycerol. Phosphatidylcholine + H2O <=> 1,2-Diacyl-sn-glycerol + Choline phosphate (R01312, EC 3.1.4.3). Catalysed by phospholipase C: sph (LN051_01075).
* sn-Glycerol 3-phosphate <=> Glycerone phosphate. sn-Glycerol 3-phosphate + NAD+ <=> Glycerone phosphate + NADH + H+ (R00842, EC 1.1.1.94). Catalysed by glycerol-3-phosphate dehydrogenase (NAD(P)+): LN051_06035.
* 1-Acyl-sn-glycerol 3-phosphate => Phosphatidate. Phosphatidate + CoA <=> 1-Acyl-sn-glycerol 3-phosphate + Acyl-CoA (R02241, EC 2.3.1.51). Catalysed by 1-acyl-sn-glycerol-3-phosphate acyltransferase: LN051_04870.
* sn-Glycerol 3-phosphate <=> Glycerone phosphate. sn-Glycerol 3-phosphate + NADP+ <=> Glycerone phosphate + NADPH + H+ (R00844, EC 1.1.1.94). Catalysed by glycerol-3-phosphate dehydrogenase (NAD(P)+): LN051_06035.
* sn-Glycerol 3-phosphate <=> Glycerone phosphate. sn-Glycerol 3-phosphate + FAD <=> Glycerone phosphate + FADH2 (R00848, EC 1.1.5.3). Catalysed by glycerol-3-phosphate dehydrogenase: LN051_06735.
* sn-Glycerol 3-phosphate => CDP-glycerol. CTP + sn-Glycerol 3-phosphate <=> Diphosphate + CDP-glycerol (R00856, EC 2.7.7.39). Catalysed by glycerol-3-phosphate cytidylyltransferase: tagD (LN051_09765).
* sn-Glycerol 3-phosphate => 1-Acyl-sn-glycerol 3-phosphate. Acyl phosphate + sn-Glycerol 3-phosphate <=> 1-Acyl-sn-glycerol 3-phosphate + Orthophosphate (R12241, EC 2.3.1.275). Catalysed by acyl phosphate:glycerol-3-phosphate acyltransferase: plsY (LN051_06475).
* Phosphatidylethanolamine => Ethanolamine phosphate + 1,2-Diacyl-sn-glycerol. Phosphatidylethanolamine + H2O <=> 1,2-Diacyl-sn-glycerol + Ethanolamine phosphate (R02052, EC 3.1.4.3). Catalysed by phospholipase C: sph.
* Phosphatidylglycerol => 1,2-Diacyl-sn-glycerol + 1,2-Diacyl-sn-glycerol. Phosphatidylglycerol + H2O <=> 1,2-Diacyl-sn-glycerol + sn-Glycerol 3-phosphate (R02027, EC 3.1.4.3). Catalysed by phospholipase C: sph.
